Organism: Marchantia polymorpha
Source: MapMan bin assignment (MapMan store resource 538)

Genes assigned to this bin (1):
- mapoly0019s0153

MapMan bin: RNA biosynthesis > RNA polymerase II-dependent transcription > transcription initiation > TFIIf basal transcription factor heterodimer > subunit beta
Identifier: 15.3.3.4.2
Parent bin: RNA biosynthesis > RNA polymerase II-dependent transcription > transcription initiation > TFIIf basal transcription factor heterodimer
